A KEGG organism pathway
Organism: Seriola dumerili (greater amberjack) (Eukaryotes > Animals > Fishes > other Teleostei)
Projected from a reference pathway through KEGG orthologs, so not all of it need apply to this organism.

## Reactions
  Riboflavin => FMN. ATP + Riboflavin <=> ADP + FMN (R00549, EC 2.7.1.26). Catalysed by riboflavin kinase: rfk (111230886).
  FMN => FAD. ATP + FMN <=> Diphosphate + FAD (R00161, EC 2.7.7.2). Catalysed by FAD synthetase: flad1 (111230161).
  FMN => Riboflavin. FMN + H2O <=> Riboflavin + Orthophosphate (R00548, EC 3.1.3.2). Catalysed by tartrate-resistant acid phosphatase type 5: acp5a (111229338), acp5b (111237621); low molecular weight phosphotyrosine protein phosphatase: acp1 (111239864); lysosomal acid phosphatase: acp2 (111222700).
  Riboflavin => Reduced riboflavin. Reduced riboflavin + NADP+ <=> Riboflavin + NADPH + H+ (R05707, EC 1.5.1.30). Catalysed by biliverdin reductase / flavin reductase: blvrb (111216890).
  FAD => FMN. FAD + H2O <=> AMP + FMN (R00160, EC 3.6.1.9). Catalysed by ectonucleotide pyrophosphatase/phosphodiesterase family member 1/3: enpp1 (111216326), 111230651.
  FAD => FADH2. FAD + NADPH + H+ <=> FADH2 + NADP+ (R09520, EC 1.5.1.30). Catalysed by biliverdin reductase / flavin reductase: blvrb.

Name of this pathway: Riboflavin metabolism - Seriola dumerili (greater amberjack)
KEGG pathway sdu00740
Class: Metabolism > Metabolism of cofactors and vitamins
